Peroxisome - Streptococcus equinus
KEGG pathway seqi04146
Organism: Streptococcus equinus (Prokaryotes > Bacteria > Bacilli > Streptococcus)
Genes are placed on KEGG's reference pathway by orthology. The organism may not use every step.
Only part of this genome's gene assignments is listed here.
Class: Cellular Processes > Transport and catabolism

Genes
A6J79_06885: NADP-dependent isocitrate dehydrogenase [K00031; EC 1.1.1.42]
mvk (A6J79_05750): mevalonate kinase [K00869; EC 2.7.1.36]
A6J79_06750: superoxide dismutase [K04564; EC 1.15.1.1]
